Organism: Cardamine hirsuta
Source: MapMan bin assignment (PLAZA 5.0)

Genes assigned to this bin (1):
- CARHR067750

MapMan bin: Coenzyme metabolism > chlorophyll metabolism > chlorophyll biosynthesis > de novo phytyl-diphosphate biosynthesis > geranylgeranyl reductase (CHLP)
Identifier: 7.13.1.8.1
Parent bin: Coenzyme metabolism > chlorophyll metabolism > chlorophyll biosynthesis > de novo phytyl-diphosphate biosynthesis
